Viral life cycle - HIV-1 - Panulirus ornatus (ornate spiny lobster)
KEGG pathway porn03250
Organism: Panulirus ornatus (ornate spiny lobster) (Eukaryotes > Animals > other Arthropods > Crustaceans)
Genes are placed on KEGG's reference pathway by orthology. The organism may not use every step.
Only part of this genome's gene assignments is listed here.
Class: Genetic Information Processing > Information processing in viruses

## Interactions and regulation (reference wiring, genes placed by orthology)
- Hrs binds TSG101.
- 139755333 [PPIA] binds Tnpo-SR.
- Tnpo-SR binds Cpsf6.
- Cpsf6 binds Tnpo-SR.
- Tnpo-SR binds 139755333 [PPIA].
- Ran/139764683 [RAN] binds emb.
- 139755458 [CDK9]/139765703 [CDK9] phosphorylates Nelf-A group (Nelf-A, NELF-B, TH1, Nelf-E) and spt4/Spt5.

## Genes
- 139755458: cyclin-dependent kinase 9-like isoform X1 [K02211; EC 2.7.11.22, 2.7.11.23]
- 139765703: cyclin-dependent kinase 9-like [K02211; EC 2.7.11.22, 2.7.11.23]
- 139755333: peptidyl-prolyl cis-trans isomerase A (cyclophilin A) [K03767; EC 5.2.1.8]
- nej (139760074): E1A/CREB-binding protein [K04498; EC 2.3.1.48]
- Gcn5 (139749600): (RefSeq) histone acetyltransferase KAT2A [K06062; EC 2.3.1.48]
- Ran (139751004): GTP-binding nuclear protein Ran [K07936]
- 139764683: GTP-binding nuclear protein Ran [K07936]
- 139766657: putative peptidyl-prolyl cis-trans isomerase dodo [K09578; EC 5.2.1.8]
- Snr1 (139758305): (RefSeq) SWI/SNF-related matrix-associated actin-dependent regulator of chromatin subfamily B member 1 isoform X1 [K11648]
- Hrs (139753706): hepatocyte growth factor-regulated tyrosine kinase substrate [K12182]
- TSG101 (139753148): ESCRT-I complex subunit TSG101 [K12183]
- 139759440: charged multivesicular body protein 6 [K12195]
- 139753231: vacuolar protein-sorting-associated protein 4 [K12196]
- Vps4 (139756320): vacuolar protein-sorting-associated protein 4 [K12196]
- ALiX (139748484): programmed cell death 6-interacting protein [K12200]
- emb (139757757): exportin-1 [K14290]
- Cpsf6 (139750743): cleavage and polyadenylation specificity factor subunit 6/7 [K14398]
- spt4 (139749457): (RefSeq) transcription elongation factor SPT4-A [K15171]
- Spt5 (139763497): (RefSeq) transcription elongation factor SPT5 [K15172]
- Nelf-A (139751362): (RefSeq) negative elongation factor A isoform X1 [K15179]
- NELF-B (139764175): (RefSeq) negative elongation factor B [K15180]
- TH1 (139764764): (RefSeq) negative elongation factor D isoform X1 [K15181]
- Nelf-E (139758767): (RefSeq) negative elongation factor E [K15182]
- Su(Tpl) (139766233): (RefSeq) RNA polymerase II elongation factor ELL isoform X1 [K15183]
- CycT (139748096): (RefSeq) uncharacterized protein CycT isoform X1 [K15188]
- Tnpo-SR (139748218): transportin-3 [K15436]
- BicD (139753135): protein bicaudal D [K18739]
